MapMan bin: Photosynthesis > photophosphorylation > chlororespiration > NADH dehydrogenase-like (NDH) complex > lumen subcomplex L > component PnsL2/PQL1
Species: Oryza sativa ssp. japonica
Database: MapMan bin assignment (PLAZA 5.0)
Identifier: 1.1.8.1.4.2
Parent bin: Photosynthesis > photophosphorylation > chlororespiration > NADH dehydrogenase-like (NDH) complex > lumen subcomplex L

Genes assigned to this bin (1):
- LOC4329766 (photosynthetic NDH subunit of lumenal location 2, chloroplastic)
